D-glycero-D-manno-heptose 7-phosphate biosynthesis in Morganella psychrotolerans

Class: Carbohydrate biosynthesis. Proteins placed by automatic annotation (unreviewed entries).

Sub-pathway: D-glycero-alpha-D-manno-heptose 7-phosphate and D-glycero-beta-D-manno-heptose 7-phosphate from sedoheptulose 7-phosphate
Step 1 of 1: D-sedoheptulose-7-phosphate isomerase (EC 5.3.1.28). Genes: gmhA (AYY18_07840, A0A1B8HAE6)
  2 D-sedoheptulose 7-phosphate = D-glycero-alpha-D-manno-heptose 7-phosphate + D-glycero-beta-D-manno-heptose 7-phosphate [RHEA:27489]
